One subsystem of Streptomyces lividans TK24 (jmcamza/biotech-strains-gems), a genome-scale metabolic model of Streptomyces lividans TK24: 3 reactions and 2 genes.
The model file names no subsystems; reactions are grouped by the subsystem or pathway that their identifiers have in BiGG, VMH, KEGG or MetaCyc, so a group may be only a fragment of its pathway.

reaction | equation | compartment | EC | gene rule | PMID
4 hydroxyphenylacetate 3 monooxygenase nadh | H+ + Nicotinamide adenine dinucleotide - reduced + O2 + 4-Hydroxyphenylacetate → H2O + Nicotinamide adenine dinucleotide + 3-4-Dihydroxyphenylacetate | cytosol | 1.14.14.9 | WP_003977549.1 | -
3 4 dihydroxyphenylacetate 2 3 dioxygenase | O2 + 3-4-Dihydroxyphenylacetate → H+ + 2-Hydroxy-5-carboxymethylmuconate-Semialdehyde | cytosol | 1.13.11.15 | - | -
5 carboxy 2 oxohept 3 enedioate decarboxylation | H+ + 5-Carboxy-2-oxohept-3-enedioate → CO2 + 2-Hydroxyhepta-2-4-dienedioate | cytosol | - | WP_003978519.1 | -

Subsystem: 4 hydroxyphenylacetate catabolism